One subsystem of EMBL GEMs Clostridium citroniae WAL 17108, a genome-scale metabolic model of Clostridium citroniae WAL 17108: 77 reactions and 2 genes.
The model file names no subsystems; reactions are grouped by the subsystem or pathway that their identifiers have in BiGG, VMH, KEGG or MetaCyc, so a group may be only a fragment of its pathway.

reaction | equation | compartment | EC | gene rule | PMID
23cAMP transport via diffusion (extracellular to periplasm) | 2',3'-Cyclic AMP [extracellular space] ⇌ 2',3'-Cyclic AMP [periplasm] | several | - | - | -
23cCMP transport via diffusion (extracellular to periplasm) | 2',3'-Cyclic CMP [extracellular space] ⇌ 2',3'-Cyclic CMP [periplasm] | several | - | - | -
23cGMP transport via diffusion (extracellular to periplasm) | 2',3'-Cyclic GMP [extracellular space] ⇌ 2',3'-Cyclic GMP [periplasm] | several | - | - | -
23cUMP transport via diffusion (extracellular to periplasm) | 2',3'-Cyclic UMP [extracellular space] ⇌ 2',3'-Cyclic UMP [periplasm] | several | - | - | -
3 hydroxyphenylacetic acid transport via diffusion extracellular to periplasm | 3 Hydroxyphenylacetic acid [extracellular space] ⇌ 3 Hydroxyphenylacetic acid [periplasm] | several | - | WP_007861871.1 | -
N-acetylmuramate transport via diffusion (extracellular to periplasm) | N-Acetylmuramate [extracellular space] → N-Acetylmuramate [periplasm] | several | - | - | -
Acetate transport via diffusion (extracellular to periplasm) | Acetate [extracellular space] ⇌ Acetate [periplasm] | several | - | WP_007865536.1 | -
Adenine transport via diffusion (extracellular to periplasm) | Adenine [extracellular space] ⇌ Adenine [periplasm] | several | - | - | -
L-alanine transport via diffusion (extracellular to periplasm) | L-Alanine [extracellular space] ⇌ L-Alanine [periplasm] | several | - | - | -
Allose transport via diffusion (extracellular to periplasm) | D-Allose [extracellular space] ⇌ D-Allose [periplasm] | several | - | - | -
GlcNAc-anhMurNAc transport via diffusion (extracellular to periplasm) | N-Acetyl-D-glucosamine(anhydrous)N-Acetylmuramic acid [extracellular space] ⇌ N-Acetyl-D-glucosamine(anhydrous)N-Acetylmuramic acid [periplasm] | several | - | - | -
L-arginine transport via diffusion (extracellular to periplasm) | L-Arginine [extracellular space] ⇌ L-Arginine [periplasm] | several | - | - | -
Arsenite transport via diffusion (extracellular to periplasm) | Arsenite [extracellular space] ⇌ Arsenite [periplasm] | several | - | - | -
L-aspartate transport via diffusion (extracellular to periplasm) | L-Aspartate [extracellular space] ⇌ L-Aspartate [periplasm] | several | - | - | -
Butyrate transport via diffusion (extracellular to periplasm) | Butyrate (n-C4:0) [extracellular space] ⇌ Butyrate (n-C4:0) [periplasm] | several | - | WP_007865536.1 | -
Calcium (Ca+2) transport via diffusion (extracellular to periplasm) | Calcium [extracellular space] ⇌ Calcium [periplasm] | several | 3.6.3.8 | WP_007865536.1 | -
Cadmium (Cd+2) transport via diffusion (extracellular to periplasm) | Cadmium [extracellular space] ⇌ Cadmium [periplasm] | several | - | WP_007865536.1 | -
L-Cysteinylglycine transport via diffusion (extracellular to periplasm) | Cys-Gly [extracellular space] ⇌ Cys-Gly [periplasm] | several | - | - | -
Citrate transport via diffusion (extracellular to periplasm) | Citrate [extracellular space] ⇌ Citrate [periplasm] | several | - | - | -
Chloride (Cl-1) transport via diffusion (extracellular to periplasm) | Chloride [extracellular space] ⇌ Chloride [periplasm] | several | - | WP_007865536.1 | -
CO2 transport via diffusion (extracellular to periplasm) | CO2 [extracellular space] ⇌ CO2 [periplasm] | several | - | WP_007865536.1 | -
Cobalt (Co+2) transport via diffusion (extracellular to periplasm) | Co2+ [extracellular space] ⇌ Co2+ [periplasm] | several | - | WP_007865536.1 | -
Copper (Cu+2) transport via diffusion (extracellular to periplasm) | Cu2+ [extracellular space] ⇌ Cu2+ [periplasm] | several | - | WP_007865536.1 | -
D-Alanine transport via diffusion (extracellular to periplasm) | D-Alanine [extracellular space] ⇌ D-Alanine [periplasm] | several | - | - | -
D-arabinose transport via diffusion (extracellular to periplasm) | D Arabinose [extracellular space] ⇌ D Arabinose [periplasm] | several | - | WP_007861871.1 | -
Decanoate transport via diffusion (extracellular to periplasm) | Decanoate (n-C10:0) [extracellular space] ⇌ Decanoate (n-C10:0) [periplasm] | several | - | - | -
2-dehydro-3-deoxy-D-gluconate transport via diffusion (extracellular to periplasm) | 2-Dehydro-3-deoxy-D-gluconate [extracellular space] ⇌ 2-Dehydro-3-deoxy-D-gluconate [periplasm] | several | - | - | -
Ethanol transport via diffusion (extracellular to periplasm) | Ethanol [extracellular space] ⇌ Ethanol [periplasm] | several | - | WP_007865536.1 | -
Iron (II) transport via diffusion (extracellular to periplasm) | Fe2+ [extracellular space] ⇌ Fe2+ [periplasm] | several | - | WP_007865536.1 | -
Iron (III) transport via diffusion (extracellular to periplasm) | Fe3+ [extracellular space] ⇌ Fe3+ [periplasm] | several | - | WP_007865536.1 | -
Formate transport via diffusion (extracellular to periplasm) | Formate [extracellular space] ⇌ Formate [periplasm] | several | - | WP_007865536.1 | -
Fructoselysine transporter via diffusion (extracellular) | Fructoselysine [extracellular space] ⇌ Fructoselysine [periplasm] | several | - | - | -
D-fructose transport via diffusion (extracellular to periplasm) | D-Fructose [extracellular space] ⇌ D-Fructose [periplasm] | several | - | - | -
D-galacturonate transport via diffusion (extracellular to periplasm) | D-Galacturonate [extracellular space] ⇌ D-Galacturonate [periplasm] | several | - | WP_007865536.1 | -
D-glucuronat transport via diffusion (extracellular to periplasm) | D-Glucuronate [extracellular space] ⇌ D-Glucuronate [periplasm] | several | - | WP_007865536.1 | -
Glycerol transport via diffusion (extracellular to periplasm) | Glycerol [extracellular space] ⇌ Glycerol [periplasm] | several | - | WP_007865536.1 | -
Glycine transport via diffusion (extracellular to periplasm) | Glycine [extracellular space] ⇌ Glycine [periplasm] | several | - | - | -
Guanosine transport via diffusion (extracellular to periplasm) | Guanosine [extracellular space] ⇌ Guanosine [periplasm] | several | - | - | -
H2O transport via diffusion (extracellular to periplasm) | H2O [extracellular space] ⇌ H2O [periplasm] | several | - | WP_007865536.1 (can also be spontaneous) | -
Hydrogen transport via diffusion (extracellular to periplasm) | H2 [extracellular space] ⇌ H2 [periplasm] | several | - | WP_007865536.1 | -
L-histidine transport via diffusion (extracellular to periplasm) | L-Histidine [extracellular space] ⇌ L-Histidine [periplasm] | several | - | - | -
Proton transport via diffusion (extracellular to periplasm) | H+ [extracellular space] ⇌ H+ [periplasm] | several | - | WP_007865536.1 | -
Hexanoate transport via diffusion (extracellular to periplasm) | Hexanoate (n-C6:0) [extracellular space] ⇌ Hexanoate (n-C6:0) [periplasm] | several | - | - | -
Hypoxanthine transport via diffusion (extracellular to periplasm) | Hypoxanthine [extracellular space] ⇌ Hypoxanthine [periplasm] | several | - | WP_007865536.1 | -
L-isoleucine transport via diffusion (extracellular to periplasm) | L-Isoleucine [extracellular space] ⇌ L-Isoleucine [periplasm] | several | - | WP_007865536.1 | -
Indole transport via diffusion (extracellular to periplasm) | Indole [extracellular space] ⇌ Indole [periplasm] | several | - | - | -
Inositol transport via diffusion (extracellular to periplasm) | Myo-Inositol [extracellular space] ⇌ Myo-Inositol [periplasm] | several | - | - | -
Potassium transport via diffusion (extracellular to periplasm) | Potassium [extracellular space] ⇌ Potassium [periplasm] | several | - | WP_007865536.1 | -
Lactose transport via diffusion (extracellular to periplasm) | Lactose [extracellular space] ⇌ Lactose [periplasm] | several | - | - | -
L-leucine transport via diffusion (extracellular to periplasm) | L-Leucine [extracellular space] ⇌ L-Leucine [periplasm] | several | - | WP_007865536.1 | -
L-lysine transport via diffusion (extracellular to periplasm) | L-Lysine [extracellular space] ⇌ L-Lysine [periplasm] | several | - | WP_007865536.1 | -
Methanol transport via diffusion (extracellular to periplasm) | Methanol [extracellular space] ⇌ Methanol [periplasm] | several | - | WP_007865536.1 | -
Magnesium (Mg+2) transport via diffusion (extracellular to periplasm) | Magnesium [extracellular space] ⇌ Magnesium [periplasm] | several | - | WP_007865536.1 | -
Manganese (Mn+2) transport via diffusion (extracellular to periplasm) | Mn2+ [extracellular space] ⇌ Mn2+ [periplasm] | several | - | WP_007865536.1 | -
Methanesulfonate transport via diffusion (extracellular to periplasm) | Methanesulfonate [extracellular space] ⇌ Methanesulfonate [periplasm] | several | - | WP_007865536.1 | -
Nitrious oxide transport via diffusion (extracellular to periplasm) | Nitrous oxide [extracellular space] ⇌ Nitrous oxide [periplasm] | several | - | - | -
Sodium transport via diffusion (extracellular to periplasm) | Sodium [extracellular space] ⇌ Sodium [periplasm] | several | - | WP_007865536.1 | -
Ammonia transport via diffusion (extracellular to periplasm) | Ammonium [extracellular space] ⇌ Ammonium [periplasm] | several | - | WP_007865536.1 (can also be spontaneous) | -
Nickel transport via diffusion (extracellular to periplasm) | Nickel [extracellular space] ⇌ Nickel [periplasm] | several | - | WP_007865536.1 | -
Nitrite transport via diffusion (extracellular to periplasm) | Nitrite [extracellular space] ⇌ Nitrite [periplasm] | several | - | WP_007865536.1 | -
Nitrate transport via diffusion (extracellular to periplasm) | Nitrate [extracellular space] ⇌ Nitrate [periplasm] | several | - | WP_007865536.1 | -
Octanoate transport via diffusion (extracellular to periplasm) | Octanoate (n-C8:0) [extracellular space] ⇌ Octanoate (n-C8:0) [periplasm] | several | - | - | -
Phosphate transport via diffusion (extracellular to periplasm) | Phosphate [extracellular space] ⇌ Phosphate [periplasm] | several | - | WP_007865536.1 | -
Propionate transport via diffusion | Propionate (n-C3:0) [extracellular space] ⇌ Propionate (n-C3:0) [periplasm] | several | - | WP_007865536.1 | -
L-proline transport via diffusion (extracellular to periplasm) | L-Proline [extracellular space] ⇌ L-Proline [periplasm] | several | - | - | -
Pyruvate transport via diffusion (extracellular to periplasm) | Pyruvate [extracellular space] ⇌ Pyruvate [periplasm] | several | - | WP_007865536.1 | -
Raffinose transport transport via diffusion extracellular to periplasm | Raffinose [extracellular space] ⇌ Raffinose [periplasm] | several | - | WP_007861871.1 | -
Ribose transport via diffusion (extracellular to periplasm) | D-Ribose [extracellular space] ⇌ D-Ribose [periplasm] | several | - | - | -
Sulfate transport via diffusion (extracellular to periplasm) | Sulfate [extracellular space] ⇌ Sulfate [periplasm] | several | - | WP_007865536.1 | -
Sucrose transport transport via diffusion (extracellular to periplasm) | Sucrose [extracellular space] ⇌ Sucrose [periplasm] | several | - | - | -
Taurine transport via diffusion (extracellular to periplasm) | Taurine [extracellular space] ⇌ Taurine [periplasm] | several | - | WP_007865536.1 | -
L-threonine transport via diffusion (extracellular to periplasm) | L-Threonine [extracellular space] ⇌ L-Threonine [periplasm] | several | - | - | -
Uracil transport via diffusion (extracellular to periplasm) | Uracil [extracellular space] ⇌ Uracil [periplasm] | several | - | - | -
L-valine transport via diffusion (extracellular to periplasm) | L-Valine [extracellular space] ⇌ L-Valine [periplasm] | several | - | WP_007865536.1 | -
D-xylose transport via diffusion (extracellular to periplasm) | D-Xylose [extracellular space] ⇌ D-Xylose [periplasm] | several | - | - | -
L-xylulose transport via diffusion (extracellular to periplasm) | L-Xylulose [extracellular space] ⇌ L-Xylulose [periplasm] | several | - | - | -
Zinc (Zn+2) transport via diffusion (extracellular to periplasm) | Zinc [extracellular space] ⇌ Zinc [periplasm] | several | - | WP_007865536.1 | -

Genes: WP_007861871.1, WP_007865536.1

Subsystem: Transport, Outer Membrane Porin